UDP-alpha-D-xylose biosynthesis in Caldichromatium japonicum

Class: Nucleotide-sugar biosynthesis. Proteins placed by automatic annotation (unreviewed entries).

Other members. Genes: GWK36_09615 (A0A6G7VDU3)
